Organism: Pseudosporangium ferrugineum. Proteins placed by automatic annotation (unreviewed entries).

Member: aconitate hydratase (EC 4.2.1.3). Genes: CLV70_10584 (A0A2T0S951)
  citrate = D-threo-isocitrate [RHEA:10336]
Member: 3-isopropylmalate dehydratase (EC 4.2.1.33). Genes: leuC (CLV70_103117, A0A2T0SD35)
  (2R,3S)-3-isopropylmalate = (2S)-2-isopropylmalate [RHEA:32287]

Pathway: propanoate degradation (organic acid metabolism) in Pseudosporangium ferrugineum.
